Pathway: Folate biosynthesis - Camelina sativa (false flax)
KEGG pathway csat00790
Organism: Camelina sativa (false flax) (Eukaryotes > Plants > Eudicots > Mustard family)
Derived from the reference map by orthology, which does not show that the pathway is active here.
Class: Metabolism > Metabolism of cofactors and vitamins

Tetrahydrofolate biosynthesis, GTP => THF (module M00126, complete in this genome):
1. GTP => Formamidopyrimidine nucleoside triphosphate. GTP + H2O <=> Formamidopyrimidine nucleoside triphosphate (R00428, EC 3.5.4.16). Catalysed by GTP cyclohydrolase IA: 104764439, 104744912, 104732515.
2. Formamidopyrimidine nucleoside triphosphate => 2,5-Diaminopyrimidine nucleoside triphosphate. Formamidopyrimidine nucleoside triphosphate + H2O <=> 2,5-Diaminopyrimidine nucleoside triphosphate + Formate (R05046, EC 3.5.4.16). Catalysed by GTP cyclohydrolase IA: 104764439, 104744912, 104732515.
3. 2,5-Diaminopyrimidine nucleoside triphosphate <=> 2,5-Diamino-6-(5'-triphosphoryl-3',4'-trihydroxy-2'-oxopentyl)-amino-4-oxopyrimidine (R05048, EC 3.5.4.16). Catalysed by GTP cyclohydrolase IA: 104764439, 104744912, 104732515.
4. 2,5-Diamino-6-(5'-triphosphoryl-3',4'-trihydroxy-2'-oxopentyl)-amino-4-oxopyrimidine => 7,8-Dihydroneopterin 3'-triphosphate. 7,8-Dihydroneopterin 3'-triphosphate + H2O <=> 2,5-Diamino-6-(5'-triphosphoryl-3',4'-trihydroxy-2'-oxopentyl)-amino-4-oxopyrimidine (R04639, EC 3.5.4.16). Catalysed by GTP cyclohydrolase IA: 104764439, 104744912, 104732515.
5. 7,8-Dihydroneopterin 3'-triphosphate => Dihydroneopterin phosphate. Reaction R04638. No gene is listed for this step.
6. Dihydroneopterin phosphate => 7,8-Dihydroneopterin. Reaction R04621. No gene is listed for this step.
Alternative to steps 5-6: 7,8-Dihydroneopterin 3'-triphosphate => 7,8-Dihydroneopterin. 7,8-Dihydroneopterin 3'-triphosphate + 3 H2O <=> 7,8-Dihydroneopterin + 3 Orthophosphate (R04620, EC 3.1.3.1). Catalysed by alkaline phosphatase D: 104760734, 104771354, 104725235.
7. 7,8-Dihydroneopterin => 6-(Hydroxymethyl)-7,8-dihydropterin. 7,8-Dihydroneopterin <=> Glycolaldehyde + 6-(Hydroxymethyl)-7,8-dihydropterin (R03504, EC 4.1.2.25). Catalysed by 7,8-dihydroneopterin aldolase/epimerase/oxygenase: 104764933, 104762434, 104766075, 104745381, 104740587, 104786784, 104775828, 104746607.
8. 6-(Hydroxymethyl)-7,8-dihydropterin => 6-Hydroxymethyl-7,8-dihydropterin diphosphate. ATP + 6-(Hydroxymethyl)-7,8-dihydropterin <=> AMP + 6-Hydroxymethyl-7,8-dihydropterin diphosphate (R03503, EC 2.7.6.3). Catalysed by 2-amino-4-hydroxy-6-hydroxymethyldihydropteridine diphosphokinase / dihydropteroate synthase: 104721861, 104704760, 104730323, 104717200.
9. From the product of step 7: 6-(Hydroxymethyl)-7,8-dihydropterin => Dihydropteroate. 6-(Hydroxymethyl)-7,8-dihydropterin + 4-Aminobenzoate <=> Dihydropteroate + H2O (R03066, EC 2.5.1.15). Catalysed by 2-amino-4-hydroxy-6-hydroxymethyldihydropteridine diphosphokinase / dihydropteroate synthase: 104721861, 104704760, 104730323, 104717200.
10. From the product of step 8: 6-Hydroxymethyl-7,8-dihydropterin diphosphate => Dihydropteroate. 6-Hydroxymethyl-7,8-dihydropterin diphosphate + 4-Aminobenzoate <=> Diphosphate + Dihydropteroate (R03067, EC 2.5.1.15). Catalysed by 2-amino-4-hydroxy-6-hydroxymethyldihydropteridine diphosphokinase / dihydropteroate synthase: 104721861, 104704760, 104730323, 104717200.
11. Dihydropteroate => Dihydrofolate. ATP + Dihydropteroate + L-Glutamate <=> ADP + Orthophosphate + Dihydrofolate (R02237, EC 6.3.2.12, 6.3.2.17). Catalysed by folylpolyglutamate synthase: 104764720, 104759909, 104768791, 104781448, 104745195, 104734601, DFD (104791853), 104712204, 104708515; dihydrofolate synthase: 104719816, GLA1 (104730143), 104724515.
12. Dihydrofolate <=> Tetrahydrofolate. Tetrahydrofolate + NAD+ <=> Dihydrofolate + NADH + H+ (R00936, EC 1.5.1.3). Catalysed by dihydrofolate reductase / thymidylate synthase: 104766934, 104792357, 104713608, 104747430, 104751813, 104702701, 104716677, 104729758, 104721335. Alternatively: Tetrahydrofolate + NADP+ <=> Dihydrofolate + NADPH + H+ (R00939, EC 1.5.1.3). Catalysed by dihydrofolate reductase / thymidylate synthase: 104766934, 104792357, 104713608, 104747430, 104751813, 104702701, 104716677, 104729758, 104721335.

Molybdenum cofactor biosynthesis, GTP => molybdenum cofactor (module M00880, complete in this genome):
1. GTP => (8S)-3',8-Cyclo-7,8-dihydroguanosine 5'-triphosphate. GTP + S-Adenosyl-L-methionine + Reduced acceptor <=> (8S)-3',8-Cyclo-7,8-dihydroguanosine 5'-triphosphate + 5'-Deoxyadenosine + L-Methionine + Acceptor (R09394, EC 4.1.99.22). Catalysed by GTP 3',8-cyclase: 104700266, 104749671, 104786410.
2. (8S)-3',8-Cyclo-7,8-dihydroguanosine 5'-triphosphate => Precursor Z. (8S)-3',8-Cyclo-7,8-dihydroguanosine 5'-triphosphate + H2O <=> Precursor Z + Diphosphate (R11372, EC 4.6.1.17). Catalysed by cyclic pyranopterin monophosphate synthase: 104759180, 104738664, 104754274.
3. Precursor Z => Molybdopterin. Precursor Z + 2 Thiocarboxy-[sulfur-carrier protein] <=> Molybdopterin + 2 Sulfur-carrier protein (R09395, EC 2.8.1.12). Catalysed by molybdopterin synthase catalytic subunit: 104784962, 104782911, 104793315.
4. Molybdopterin => Adenylated molybdopterin. ATP + Molybdopterin <=> Diphosphate + Adenylated molybdopterin (R09726, EC 2.7.7.75). Catalysed by gephyrin: 104706453, 104770485, 104736178.
5. Adenylated molybdopterin => Molybdoenzyme molybdenum cofactor. Adenylated molybdopterin + Molybdate <=> Molybdoenzyme molybdenum cofactor + AMP + H2O (R09735, EC 2.10.1.1). Catalysed by gephyrin: 104706453, 104770485, 104736178.

Further reactions:
GTP => 2,5-Diamino-6-(5-phospho-D-ribosylamino)pyrimidin-4(3H)-one. GTP + 4 H2O <=> Formate + 2,5-Diamino-6-(5-phospho-D-ribosylamino)pyrimidin-4(3H)-one + 2 Orthophosphate (R00425, EC 3.5.4.25). Catalysed by 3,4-dihydroxy 2-butanone 4-phosphate synthase / GTP cyclohydrolase II: 104762090, 104762586, 104751883, 104726566, 104742332, 104702781, 104737066, 104727060, 104713687.
7,8-Dihydroneopterin => 7,8-Dihydroxanthopterin. 7,8-Dihydroneopterin + Oxygen <=> 7,8-Dihydroxanthopterin + Formate + Glycolaldehyde (R11037, EC 1.13.11.81). Catalysed by 7,8-dihydroneopterin aldolase/epimerase/oxygenase: 104764933, 104762434, 104766075, 104745381, 104740587, 104786784, 104775828, 104746607.
7,8-Dihydroneopterin <=> 7,8-Dihydromonapterin (R11073, EC 5.1.99.8). Catalysed by 7,8-dihydroneopterin aldolase/epimerase/oxygenase: 104764933, 104762434, 104766075, 104745381, 104740587, 104786784, 104775828, 104746607.
Dihydrofolate <=> Folate. Dihydrofolate + NAD+ <=> Folate + NADH + H+ (R02235, EC 1.5.1.3). Catalysed by dihydrofolate reductase / thymidylate synthase: 104766934, 104792357, 104713608, 104747430, 104751813, 104702701, 104716677, 104729758, 104721335.
Folate => Tetrahydrofolate. Tetrahydrofolate + 2 NAD+ <=> Folate + 2 NADH + 2 H+ (R00937, EC 1.5.1.3). Catalysed by dihydrofolate reductase / thymidylate synthase: 104766934, 104792357, 104713608, 104747430, 104751813, 104702701, 104716677, 104729758, 104721335.
Tetrahydrofolate <=> THF-L-glutamate. ATP + Tetrahydrofolate + L-Glutamate <=> ADP + Orthophosphate + THF-L-glutamate (R00942, EC 6.3.2.17). Catalysed by folylpolyglutamate synthase: 104764720, 104759909, 104768791, 104781448, 104745195, 104734601, DFD, 104712204, 104708515.
Folate => Tetrahydrofolate. Tetrahydrofolate + 2 NADP+ <=> Folate + 2 NADPH + 2 H+ (R00940, EC 1.5.1.3). Catalysed by dihydrofolate reductase / thymidylate synthase: 104766934, 104792357, 104713608, 104747430, 104751813, 104702701, 104716677, 104729758, 104721335.
Dihydrofolate <=> Folate. Dihydrofolate + NADP+ <=> Folate + NADPH + H+ (R02236, EC 1.5.1.3). Catalysed by dihydrofolate reductase / thymidylate synthase: 104766934, 104792357, 104713608, 104747430, 104751813, 104702701, 104716677, 104729758, 104721335.
6-Pyruvoyltetrahydropterin => 6-Lactoyl-5,6,7,8-tetrahydropterin. 6-Lactoyl-5,6,7,8-tetrahydropterin + NADP+ <=> 6-Pyruvoyltetrahydropterin + NADPH + H+ (R04285, EC 1.1.1.184). Catalysed by carbonyl reductase 1: 104788224, 104699947, 104752647, 104761093, 104762305, 104739243, 104749372, 104725607.
4a-Hydroxytetrahydrobiopterin => Dihydrobiopterin. 4a-Hydroxytetrahydrobiopterin <=> Dihydrobiopterin + H2O (R04734, EC 4.2.1.96). Catalysed by 4a-hydroxytetrahydrobiopterin dehydratase: 104757318.
Sepiapterin => 7,8-Dihydrobiopterin. 7,8-Dihydrobiopterin + NADP+ <=> Sepiapterin + NADPH + H+ (R02975, EC 1.1.1.184). Catalysed by carbonyl reductase 1: 104788224, 104699947, 104752647, 104761093, 104762305, 104739243, 104749372, 104725607.
Molybdoenzyme molybdenum cofactor => Thio-molybdenum cofactor. Molybdoenzyme molybdenum cofactor + L-Cysteine + Reduced acceptor + H+ <=> Thio-molybdenum cofactor + L-Alanine + H2O + Acceptor (R11583, EC 2.8.1.9). Catalysed by molybdenum cofactor sulfurtransferase: 104759250, 104775752, 104740338.
Chorismate => 4-Amino-4-deoxychorismate. Chorismate + L-Glutamine <=> 4-Amino-4-deoxychorismate + L-Glutamate (R01716, EC 2.6.1.85). Catalysed by para-aminobenzoate synthetase: 104750002, 104786810, 104704412.
4-Amino-4-deoxychorismate => 4-Aminobenzoate. 4-Amino-4-deoxychorismate <=> 4-Aminobenzoate + Pyruvate (R05553, EC 4.1.3.38). Catalysed by 4-amino-4-deoxychorismate lyase: 104761872, 104734875, 104726347.
THF-polyglutamate <=> THF-polyglutamate. ATP + THF-polyglutamate(n) + L-Glutamate <=> ADP + Orthophosphate + THF-polyglutamate(n+1) (R04241, EC 6.3.2.17). Catalysed by folylpolyglutamate synthase: 104764720, 104759909, 104768791, 104781448, 104745195, 104734601, DFD, 104712204, 104708515.
THF-polyglutamate => Tetrahydrofolate. THF-polyglutamate + (n-1) H2O <=> Tetrahydrofolate + (n-1) L-Glutamate (R04242, EC 3.4.19.9). Catalysed by gamma-glutamyl hydrolase: 104703200, 104703201, 104714134, 104714135, 104752295, 104752296.

Compounds on the reference map, across all species:
GTP; Tetrahydrofolate; 5-Phospho-alpha-D-ribose 1-diphosphate; 4-Hydroxybenzoate; Chorismate; Glycolaldehyde; Dihydrobiopterin; Tetrahydrobiopterin; Dihydrofolate; Folate; 4-Aminobenzoate; Sepiapterin; Dihydropteroate; 5,6,7,8-Tetrahydromethanopterin; 6-(Hydroxymethyl)-7,8-dihydropterin; 2,5-Diamino-6-(5-phospho-D-ribosylamino)pyrimidin-4(3H)-one; Pyrimidodiazepine; 7,8-Dihydrobiopterin; THF-polyglutamate; 6-Pyruvoyltetrahydropterin; 6-Lactoyl-5,6,7,8-tetrahydropterin; 6-Hydroxymethyl-7,8-dihydropterin diphosphate; 7,8-Dihydroneopterin; 7,8-Dihydroneopterin 3'-triphosphate; Formamidopyrimidine nucleoside triphosphate; 2,5-Diaminopyrimidine nucleoside triphosphate; Molybdopterin; Dihydroneopterin phosphate; Neopterin; 7,8-Dihydromethanopterin; 2,5-Diamino-6-(5'-triphosphoryl-3',4'-trihydroxy-2'-oxopentyl)-amino-4-oxopyrimidine; Biopterin; THF-L-glutamate; 4-Amino-4-deoxychorismate; 4a-Hydroxytetrahydrobiopterin; 7-Cyano-7-carbaguanine; 7-Aminomethyl-7-carbaguanine; Molybdoenzyme molybdenum cofactor; Precursor Z; Tetrahydrosarcinapterin; Adenylated molybdopterin; Guanylyl molybdenum cofactor; 6-Carboxy-5,6,7,8-tetrahydropterin; 7-Carboxy-7-carbaguanine; L-threo-Tetrahydrobiopterin; 4-(beta-D-Ribofuranosyl)aniline 5'-phosphate; N-[(7,8-Dihydropterin-6-yl)methyl]-4-(beta-D-ribofuranosyl)aniline 5'-phosphate; 7,8-Dihydroneopterin 2'-phosphate; 7,8-Dihydroneopterin 2',3'-cyclic phosphate; 5,6,7,8-Tetrahydromonapterin; 7,8-Dihydromonapterin; 7,8-Dihydroxanthopterin; 7,8-Dihydromonapterin 3'-triphosphate; 4-(beta-D-Ribofuranosyl)phenol 5'-phosphate; (8S)-3',8-Cyclo-7,8-dihydroguanosine 5'-triphosphate; Cytidylyl molybdenum cofactor; Thio-molybdenum cofactor; 6-(1'-Hydroxy-2'-oxopropyl)-tetrahydropterin

Modules complete in this genome:
Tetrahydrofolate biosynthesis, GTP => THF (M00126)
Molybdenum cofactor biosynthesis, GTP => molybdenum cofactor (M00880)

Related pathways:
Purine metabolism; Phenylalanine, tyrosine and tryptophan biosynthesis; One carbon pool by folate
